Fructose and mannose metabolism in Chaetoceros neogracilis
Subsystem of Chaetoceros_gracilis_photo (zimmermann-kogadeeva-group/Practical_Metabolic_modelling), a genome-scale metabolic model of Chaetoceros neogracilis. It holds 3 reactions and 1 gene.
The model file names no subsystems; reactions are grouped by the subsystem or pathway that their identifiers have in BiGG, VMH, KEGG or MetaCyc, so a group may be only a fragment of its pathway.

1. D_Fructose 1_phosphate D_glyceraldehyde_3_phosphate_lyase, EC 4.1.2.13
   D-Fructose 1-phosphate <=> Dihydroxyacetone phosphate + D Glyceraldehyde  (cytosol)

2. GDP-L-fucose synthase, EC 1.1.1.271
   GDP-4-dehydro-6-deoxy-D-mannose + H+ + NADPH => GDP-L-fucose + NADP+  (cytosol)
   Genes: g13904_t1

3. Alpha-D-Glucose aldose-ketose-isomerase, EC 5.3.1.7
   Alpha-D-glucose <=> D Fructose  (cytosol)